Urea degradation in Myxococcus llanfairpwllgwyngyllgogerychwyrndrobwllllantysiliogogogochensis

Class: Nitrogen metabolism. Proteins placed by automatic annotation (unreviewed entries).

Sub-pathway: CO(2) and NH(3) from urea (urease route)
Step 1 of 1: urease (EC 3.5.1.5). Genes: ureA (FJV41_03685, A0A540X835), ureC (FJV41_03690, A0A540X8C3)
  urea + 2 H2O + H(+) = hydrogencarbonate + 2 NH4(+) [RHEA:20557]
